A KEGG organism pathway
Organism: Dictyoglomus thermophilum (Prokaryotes > Bacteria > Dictyoglomota > Dictyoglomus)
Derived from the reference map by orthology, which does not show that the pathway is active here.

Reaction sequence 1 (genes listed for only part of it)
(1) Pyruvate + Thiamin diphosphate => 2-(alpha-Hydroxyethyl)thiamine diphosphate. Reaction R00014. No gene is listed for this step.
(2) 2-(alpha-Hydroxyethyl)thiamine diphosphate + Enzyme N6-(lipoyl)lysine => [Dihydrolipoyllysine-residue acetyltransferase] S-acetyldihydrolipoyllysine + Thiamin diphosphate. Reaction R03270. No gene is listed for this step.
(3) [Dihydrolipoyllysine-residue acetyltransferase] S-acetyldihydrolipoyllysine <=> Acetyl-CoA + Enzyme N6-(dihydrolipoyl)lysine. Acetyl-CoA + Enzyme N6-(dihydrolipoyl)lysine <=> CoA + [Dihydrolipoyllysine-residue acetyltransferase] S-acetyldihydrolipoyllysine (R02569, EC 2.3.1.12). Catalysed by pyruvate dehydrogenase E2 component (dihydrolipoyllysine-residue acetyltransferase): DICTH_0303.
  Alternative to steps 1-3: Pyruvate => Acetyl-CoA. Pyruvate + CoA + NAD+ <=> Acetyl-CoA + CO2 + NADH + H+ (R00209, EC 1.2.1.104). Catalysed by dihydrolipoyl dehydrogenase: lpdA (DICTH_0388); pyruvate dehydrogenase E2 component (dihydrolipoyllysine-residue acetyltransferase): DICTH_0303. Alternatively: 2 Reduced ferredoxin + Acetyl-CoA + CO2 + 2 H+ <=> 2 Oxidized ferredoxin + Pyruvate + CoA (R01196, EC 1.2.7.1, 1.2.7.11). Catalysed by pyruvate ferredoxin oxidoreductase alpha subunit: DICTH_1985; pyruvate ferredoxin oxidoreductase beta subunit: DICTH_1986; pyruvate ferredoxin oxidoreductase delta subunit: DICTH_1984; pyruvate ferredoxin oxidoreductase gamma subunit: DICTH_1983; 2-oxoglutarate/2-oxoacid ferredoxin oxidoreductase subunit alpha: DICTH_1571; 2-oxoglutarate/2-oxoacid ferredoxin oxidoreductase subunit beta: DICTH_1570.
(4) Enzyme N6-(dihydrolipoyl)lysine <=> Enzyme N6-(lipoyl)lysine. Enzyme N6-(dihydrolipoyl)lysine + NAD+ <=> Enzyme N6-(lipoyl)lysine + NADH + H+ (R07618, EC 1.8.1.4). Catalysed by dihydrolipoyl dehydrogenase: lpdA.

Further reactions
  Isocitrate <=> Oxalosuccinate. Isocitrate + NADP+ <=> Oxalosuccinate + NADPH + H+ (R01899, EC 1.1.1.42). Catalysed by isocitrate dehydrogenase: DICTH_1941.
  Oxalosuccinate <=> 2-Oxoglutarate. Oxalosuccinate <=> 2-Oxoglutarate + CO2 (R00268, EC 1.1.1.42). Catalysed by isocitrate dehydrogenase: DICTH_1941.
  2-Oxoglutarate <=> Succinyl-CoA. 2 Reduced ferredoxin + Succinyl-CoA + CO2 + 2 H+ <=> 2 Oxidized ferredoxin + 2-Oxoglutarate + CoA (R01197, EC 1.2.7.11, 1.2.7.3). Catalysed by 2-oxoglutarate/2-oxoacid ferredoxin oxidoreductase subunit alpha: DICTH_1571; 2-oxoglutarate/2-oxoacid ferredoxin oxidoreductase subunit beta: DICTH_1570.
  Succinate <=> Fumarate. Quinone + Succinate <=> Hydroquinone + Fumarate (R02164, EC 1.3.5.1). Catalysed by succinate dehydrogenase flavoprotein subunit: DICTH_0324.
  Fumarate <=> (S)-Malate. (S)-Malate <=> Fumarate + H2O (R01082, EC 4.2.1.2). Catalysed by fumarate hydratase subunit alpha: DICTH_1226; fumarate hydratase subunit beta: DICTH_1225.

Compounds on the reference map, across all species
Pyruvate; Acetyl-CoA; 2-Oxoglutarate; Oxaloacetate; Succinate; Thiamin diphosphate; Phosphoenolpyruvate; Succinyl-CoA; Fumarate; (S)-Malate; Citrate; Isocitrate; cis-Aconitate; 2-(alpha-Hydroxyethyl)thiamine diphosphate; Oxalosuccinate; 3-Carboxy-1-hydroxypropyl-ThPP; Enzyme N6-(lipoyl)lysine; Enzyme N6-(dihydrolipoyl)lysine; [Dihydrolipoyllysine-residue succinyltransferase] S-succinyldihydrolipoyllysine; [Dihydrolipoyllysine-residue acetyltransferase] S-acetyldihydrolipoyllysine

This pathway is Citrate cycle (TCA cycle) - Dictyoglomus thermophilum.
KEGG pathway dth00020
Class: Metabolism > Carbohydrate metabolism

The citrate cycle (TCA cycle, Krebs cycle) is an important aerobic pathway for the final steps of the oxidation of carbohydrates and fatty acids. The cycle starts with acetyl-CoA, the activated form of acetate, derived from glycolysis and pyruvate oxidation for carbohydrates and from beta oxidation of fatty acids. The two-carbon acetyl group in acetyl-CoA is transferred to the four-carbon compound of oxaloacetate to form the six-carbon compound of citrate. In a series of reactions two carbons in citrate are oxidized to CO2 and the reaction pathway supplies NADH for use in the oxidative phosphorylation and other metabolic processes. The pathway also supplies important precursor metabolites including 2-oxoglutarate. At the end of the cycle the remaining four-carbon part is transformed back to oxaloacetate. According to the genome sequence data, many organisms seem to lack genes for the full cycle, but contain genes for specific segments.

Modules complete in this genome
  Pyruvate oxidation, pyruvate => acetyl-CoA (M00307)

Related pathways
  Glycolysis / Gluconeogenesis; Ascorbate and aldarate metabolism; Fatty acid biosynthesis; Oxidative phosphorylation; Arginine biosynthesis; Alanine, aspartate and glutamate metabolism; Valine, leucine and isoleucine degradation; Tyrosine metabolism; D-Amino acid metabolism; Glyoxylate and dicarboxylate metabolism
